Pbr016723.1 targets
Pyrus bretschneideri, PlantRegMap

Method: promoter scan with the factor's binding motif, no further support

Genes with the motif in their promoter (211):
Pbr000042.1, Pbr000397.1, Pbr000402.1, Pbr000931.1, Pbr001032.1, Pbr001183.1, Pbr002282.1, Pbr002789.1, Pbr002885.1, Pbr002913.1, Pbr003245.1, Pbr003360.2, Pbr003451.1, Pbr003581.1, Pbr004609.1, Pbr004891.1, Pbr004893.1, Pbr004923.1, Pbr005046.1, Pbr005484.1, Pbr005539.1, Pbr005690.1, Pbr005770.1, Pbr006273.1, Pbr006283.1,
Pbr006463.1, Pbr006471.1, Pbr006765.1, Pbr006782.1, Pbr007301.1, Pbr007330.1, Pbr007369.1, Pbr007554.1, Pbr008000.1, Pbr008243.1, Pbr008256.1, Pbr008431.1, Pbr008627.1, Pbr008672.1, Pbr008710.1, Pbr008762.1, Pbr008844.1, Pbr008910.2, Pbr009169.1, Pbr009190.1, Pbr009419.1, Pbr009466.1, Pbr009528.1, Pbr009637.1, Pbr009671.1,
Pbr009672.1, Pbr009867.2, Pbr009933.1, Pbr010045.1, Pbr010204.1, Pbr010628.1, Pbr010667.1, Pbr010685.1, Pbr010857.1, Pbr011363.1, Pbr012238.1, Pbr012265.1, Pbr012595.3, Pbr012603.1, Pbr012748.1, Pbr012790.1, Pbr013030.1, Pbr013366.1, Pbr013466.3, Pbr013614.1, Pbr014146.1, Pbr014147.1, Pbr014224.1, Pbr014348.1, Pbr014545.1,
Pbr014578.1, Pbr014591.1, Pbr014801.1, Pbr014877.1, Pbr014983.1, Pbr015025.1, Pbr015045.1, Pbr015098.1, Pbr015158.1, Pbr015382.1, Pbr015392.1, Pbr015487.1, Pbr015569.1, Pbr015576.1, Pbr015761.1, Pbr015879.2, Pbr016113.1, Pbr016179.1, Pbr016310.4, Pbr016418.1, Pbr016450.1, Pbr016491.1, Pbr017133.1, Pbr017307.1, Pbr017330.1,
Pbr017357.1, Pbr017393.1, Pbr017533.1, Pbr017663.1, Pbr017778.1, Pbr018032.1, Pbr018169.1, Pbr018243.2, Pbr018411.1, Pbr018437.1, Pbr018479.1, Pbr018486.1, Pbr018495.1, Pbr018552.1, Pbr018611.1, Pbr018853.1, Pbr019176.1, Pbr019493.1, Pbr019667.1, Pbr020032.1, Pbr020034.1, Pbr020088.1, Pbr020093.1, Pbr020215.1, Pbr020229.1,
Pbr020293.1, Pbr020376.1, Pbr020608.1, Pbr020847.1, Pbr020977.1, Pbr021029.1, Pbr021307.1, Pbr022355.2, Pbr022473.1, Pbr023452.1, Pbr023735.1, Pbr024784.1, Pbr025051.1, Pbr025260.1, Pbr025680.1, Pbr025737.1, Pbr025930.1, Pbr026719.1, Pbr026915.1, Pbr027217.2, Pbr027218.1, Pbr027347.1, Pbr027476.1, Pbr027555.2, Pbr027872.1,
Pbr028230.1, Pbr028231.1, Pbr028474.1, Pbr028588.1, Pbr028967.1, Pbr029387.1, Pbr029539.1, Pbr029898.1, Pbr030206.1, Pbr030240.1, Pbr030287.1, Pbr030373.1, Pbr030481.1, Pbr030882.2, Pbr031073.1, Pbr031783.1, Pbr031882.2, Pbr031990.1, Pbr032349.1, Pbr032514.1, Pbr032845.1, Pbr033123.2, Pbr033401.1, Pbr033760.1, Pbr034314.1,
Pbr034733.1, Pbr034826.1, Pbr034949.1, Pbr035477.1, Pbr036084.1, Pbr036144.1, Pbr036377.1, Pbr037052.1, Pbr037125.1, Pbr037313.1, Pbr037599.1, Pbr038055.1, Pbr038488.1, Pbr038558.1, Pbr038871.1, Pbr039010.1, Pbr039126.1, Pbr039271.1, Pbr039350.1, Pbr039574.1, Pbr039668.1, Pbr040012.1, Pbr040149.1, Pbr040202.1, Pbr040231.1,
Pbr040336.1, Pbr040621.1, Pbr041321.1, Pbr041437.1, Pbr041480.1, Pbr041728.1, Pbr042476.2, Pbr042717.1, Pbr042735.1, Pbr042817.1, Pbr042887.1
